EMBL GEMs Luteimonas tolerans UM1: Folate Metabolism
Organism: Luteimonas tolerans UM1
12 reactions and 13 genes.
The model file names no subsystems; reactions are grouped by the subsystem or pathway that their identifiers have in BiGG, VMH, KEGG or MetaCyc, so a group may be only a fragment of its pathway.

1. Alkaline phosphatase  Dihydroneopterin, EC 3.1.3.1
   2-Amino-4-hydroxy-6-(erythro-1,2,3-trihydroxypropyl)dihydropteridine triphosphate + 3 H2O => Dihydroneopterin + 2 H+ + 3 Phosphate  (cytosol)
   Genes: WP_076584987.1

2. Glycolaldehyde dehydrogenase, EC 1.2.1.21
   Glycolaldehyde + H2O + NAD+ => Glycolate + 2 H+ + NADH  (cytosol)
   Genes: WP_076587789.1

3. Glycine Cleavage System, EC 2.1.2.10
   Glycine + NAD+ + 5,6,7,8-Tetrahydrofolate => CO2 + 5,10-Methylenetetrahydrofolate + NADH + Ammonium  (cytosol)
   Genes: WP_076585095.1 and WP_076586950.1 and WP_076586951.1 and WP_076588544.1

4. Methylenetetrahydrofolate dehydrogenase (NADP), EC 1.5.1.5
   5,10-Methylenetetrahydrofolate + NADP+ <=> 5,10-Methenyltetrahydrofolate + NADPH  (cytosol)
   Genes: WP_076588365.1

5. Methenyltetrahydrofolate cyclohydrolase, EC 3.5.4.9
   H2O + 5,10-Methenyltetrahydrofolate <=> 10-Formyltetrahydrofolate + H+  (cytosol)
   Genes: WP_076588365.1

6. Tetrahydrofolate aminomethyltransferase, EC 2.1.2.10
   H2O + 5,10-Methenyltetrahydrofolate => 5-Formyltetrahydrofolate + H+  (cytosol)
   Genes: WP_076584606.1

7. Aminomethyltransferase, EC 2.1.2.10
   5-Formyltetrahydrofolate + H+ => H2O + 5,10-Methenyltetrahydrofolate  (cytosol)
   Genes: WP_076587102.1

8. 5 10 methylenetetrahydrofolatereductase  NADPH, EC 1.5.1.20
   2 H+ + 5,10-Methylenetetrahydrofolate + NADPH => 5-Methyltetrahydrofolate + NADP+  (cytosol)
   Genes: WP_076586982.1

9. 2-amino-4-hydroxy-6-hydroxymethyldihydropteridine diphosphokinase
   ATP + 2 Amino 4 hydroxy 6 hydroxymethyl 7 8 dihydropteridine => AMP + H+ + 2 Amino 4 hydroxy 6 hydroxymethyl 7 8 dihydropteridine diphosphate  (cytosol)
   Genes: WP_076585543.1

10. Dihydropteroate synthase, EC 2.5.1.15
   4-Aminobenzoate + 2 Amino 4 hydroxy 6 hydroxymethyl 7 8 dihydropteridine diphosphate => Dihydropteroate + Diphosphate  (cytosol)
   Genes: WP_076585046.1 or WP_076585543.1

11. Dihydrofolate reductase
   7,8-Dihydrofolate + NADP+ <=> NADPH + Folate  (cytosol)
   Genes: WP_076586809.1

12. Folate reductase, EC 1.5.1.3
   NADPH + Folate => 7,8-Dihydrofolate + NADP+  (cytosol)
   Genes: WP_076586809.1

Genes: WP_076584987.1, WP_076586809.1, WP_076585046.1, WP_076585543.1, WP_076587102.1, WP_076587789.1, WP_076585095.1, WP_076586950.1, WP_076586951.1, WP_076588544.1, WP_076588365.1, WP_076586982.1, WP_076584606.1